S-adenosyl-L-methionine biosynthesis in Corchorus capsularis

Class: Amino-acid biosynthesis. Proteins placed by automatic annotation (unreviewed entries).

Sub-pathway: S-adenosyl-L-methionine from L-methionine
Step 1 of 1: methionine adenosyltransferase (EC 2.5.1.6). Genes: CCACVL1_28648 (A0A1R3G5V8), CCACVL1_22055 (A0A1R3H166), CCACVL1_09712 (A0A1R3IUN2), CCACVL1_03527 (A0A1R3JYN2)
  L-methionine + ATP + H2O = S-adenosyl-L-methionine + phosphate + diphosphate [RHEA:21080]

Not placed at a step:
Other members. Genes: CCACVL1_03926 (A0A1R3JW74)
